Terpenoid backbone biosynthesis - Ogataea parapolymorpha
KEGG pathway opa00900
Organism: Ogataea parapolymorpha (Eukaryotes > Fungi > Ascomycetes > Pichiomycetes)
Derived from the reference map by orthology, which does not show that the pathway is active here.
Class: Metabolism > Metabolism of terpenoids and polyketides

Terpenoids, also known as isoprenoids, are a large class of natural products consisting of isoprene (C5) units. There are two biosynthetic pathways, the mevalonate pathway and the non-mevalonate pathway or the MEP/DOXP pathway, for the terpenoid building blocks: isopentenyl diphosphate (IPP) and dimethylallyl diphosphate (DMAPP). The action of prenyltransferases then generates higher-order building blocks: geranyl diphosphate (GPP), farsenyl diphosphate (FPP), and geranylgeranyl diphosphate (GGPP), which are the precursors of monoterpenoids (C10), sesquiterpenoids (C15), and diterpenoids (C20), respectively. Condensation of these building blocks gives rise to the precursors of sterols (C30) and carotenoids (C40). The MEP/DOXP pathway is absent in higher animals and fungi, but in green plants the MEP/DOXP and mevalonate pathways co-exist in separate cellular compartments. The MEP/DOXP pathway, operating in the plastids, is responsible for the formation of essential oil monoterpenes and linalyl acetate, some sesquiterpenes, diterpenes, and carotenoids and phytol. The mevalonate pathway, operating in the cytosol, gives rise to triterpenes, sterols, and most sesquiterpenes.

C5 isoprenoid biosynthesis, mevalonate pathway (module M00095, complete in this genome)
1. Acetyl-CoA <=> Acetoacetyl-CoA. 2 Acetyl-CoA <=> CoA + Acetoacetyl-CoA (R00238, EC 2.3.1.9). Catalysed by acetyl-CoA C-acetyltransferase: HPODL_01088.
2. Acetoacetyl-CoA + Acetyl-CoA => (S)-3-Hydroxy-3-methylglutaryl-CoA. (S)-3-Hydroxy-3-methylglutaryl-CoA + CoA <=> Acetyl-CoA + H2O + Acetoacetyl-CoA (R01978, EC 2.3.3.10). Catalysed by hydroxymethylglutaryl-CoA synthase: HPODL_03732.
3. (S)-3-Hydroxy-3-methylglutaryl-CoA => (R)-Mevalonate. (R)-Mevalonate + CoA + 2 NADP+ <=> (S)-3-Hydroxy-3-methylglutaryl-CoA + 2 NADPH + 2 H+ (R02082, EC 1.1.1.34). Catalysed by hydroxymethylglutaryl-CoA reductase (NADPH): HPODL_01644.
4. (R)-Mevalonate => (R)-5-Phosphomevalonate. ATP + (R)-Mevalonate <=> ADP + (R)-5-Phosphomevalonate (R02245, EC 2.7.1.36). Catalysed by mevalonate kinase: HPODL_01742.
5. (R)-5-Phosphomevalonate => (R)-5-Diphosphomevalonate. ATP + (R)-5-Phosphomevalonate <=> ADP + (R)-5-Diphosphomevalonate (R03245, EC 2.7.4.2). Catalysed by phosphomevalonate kinase: HPODL_01070.
6. (R)-5-Diphosphomevalonate => Isopentenyl diphosphate. ATP + (R)-5-Diphosphomevalonate <=> ADP + Orthophosphate + Isopentenyl diphosphate + CO2 (R01121, EC 4.1.1.33). Catalysed by diphosphomevalonate decarboxylase: HPODL_05282.
7. Isopentenyl diphosphate <=> Dimethylallyl diphosphate (R01123, EC 5.3.3.2). Catalysed by isopentenyl-diphosphate Delta-isomerase: HPODL_02977.

C10-C20 isoprenoid biosynthesis, non-plant eukaryotes (module M00367, complete in this genome)
1. Dimethylallyl diphosphate + Isopentenyl diphosphate => Geranyl diphosphate. Dimethylallyl diphosphate + Isopentenyl diphosphate <=> Diphosphate + Geranyl diphosphate (R01658, EC 2.5.1.1). Catalysed by farnesyl diphosphate synthase: HPODL_04976; geranylgeranyl diphosphate synthase, type III: HPODL_00014.
2. Geranyl diphosphate + Isopentenyl diphosphate => trans,trans-Farnesyl diphosphate. Geranyl diphosphate + Isopentenyl diphosphate <=> Diphosphate + trans,trans-Farnesyl diphosphate (R02003, EC 2.5.1.10). Catalysed by farnesyl diphosphate synthase: HPODL_04976; geranylgeranyl diphosphate synthase, type III: HPODL_00014.
3. trans,trans-Farnesyl diphosphate + Isopentenyl diphosphate => Geranylgeranyl diphosphate. trans,trans-Farnesyl diphosphate + Isopentenyl diphosphate <=> Diphosphate + Geranylgeranyl diphosphate (R02061, EC 2.5.1.29). Catalysed by geranylgeranyl diphosphate synthase, type III: HPODL_00014.

Further reactions
- trans,trans-Farnesyl diphosphate => ditrans,polycis-Polyprenyl diphosphate. trans,trans-Farnesyl diphosphate + n Isopentenyl diphosphate <=> ditrans,polycis-Polyprenyl diphosphate + n Diphosphate (R05556, EC 2.5.1.87). Catalysed by ditrans,polycis-polyprenyl diphosphate synthase: HPODL_03900, HPODL_03010; dehydrodolichyl diphosphate syntase complex subunit NUS1: HPODL_04778.
- trans,trans-Farnesyl diphosphate => all-trans-Hexaprenyl diphosphate. trans,trans-Farnesyl diphosphate + 3 Isopentenyl diphosphate <=> all-trans-Hexaprenyl diphosphate + 3 Diphosphate (R09245, EC 2.5.1.83). Catalysed by hexaprenyl diphosphate synthase: HPODL_03901.
- trans,trans-Farnesyl diphosphate => S-Farnesyl protein. trans,trans-Farnesyl diphosphate + Protein-cysteine <=> S-Farnesyl protein + Diphosphate (R09844, EC 2.5.1.58). Catalysed by protein farnesyltransferase subunit beta: HPODL_00986; protein farnesyltransferase/geranylgeranyltransferase type-1 subunit alpha: HPODL_04961.
- S-Farnesyl protein => Protein C-terminal S-farnesyl-L-cysteine. S-Farnesyl protein + H2O <=> Protein C-terminal S-farnesyl-L-cysteine + Peptide (R09845, EC 3.4.24.84). Catalysed by STE24 endopeptidase: HPODL_01807; intramembrane prenyl-peptidase: HPODL_05367.
- Protein C-terminal S-farnesyl-L-cysteine => Protein C-terminal S-farnesyl-L-cysteine methyl ester. S-Adenosyl-L-methionine + Protein C-terminal S-farnesyl-L-cysteine <=> S-Adenosyl-L-homocysteine + Protein C-terminal S-farnesyl-L-cysteine methyl ester (R04496, EC 2.1.1.100). Catalysed by protein-S-isoprenylcysteine O-methyltransferase: HPODL_03426.
- Farnesylcysteine => 2-trans,6-trans-Farnesal. Farnesylcysteine + Oxygen + H2O <=> 2-trans,6-trans-Farnesal + L-Cysteine + Hydrogen peroxide (R09562, EC 1.8.3.5, 1.8.3.6). Catalysed by prenylcysteine oxidase / farnesylcysteine lyase: HPODL_00208.
- Geranylgeranyl diphosphate => all-trans-Hexaprenyl diphosphate. Geranylgeranyl diphosphate + 2 Isopentenyl diphosphate <=> all-trans-Hexaprenyl diphosphate + 2 Diphosphate (R09246, EC 2.5.1.82). Catalysed by hexaprenyl diphosphate synthase: HPODL_03901.

Modules complete in this genome
- C10-C20 isoprenoid biosynthesis, non-plant eukaryotes (M00367)
- C5 isoprenoid biosynthesis, mevalonate pathway (M00095)
